NAD(+) biosynthesis in Micromonospora jinlongensis

Class: Cofactor biosynthesis. Proteins placed by automatic annotation (unreviewed entries).

Sub-pathway: iminoaspartate from L-aspartate (oxidase route)
Step 1 of 1: L-aspartate oxidase (EC 1.4.3.16). Genes: HNR22_003541 (A0A7Z0BG68)
  L-aspartate + O2 = iminosuccinate + H2O2 [RHEA:25876]

Sub-pathway: nicotinate D-ribonucleotide from nicotinate
Step 1 of 1: nicotinate phosphoribosyltransferase (EC 6.3.4.21). Genes: HNR22_004977 (A0A7Z0BGS7)
  5-phospho-alpha-D-ribose 1-diphosphate + nicotinate + ATP + H2O = nicotinate beta-D-ribonucleotide + ADP + phosphate + diphosphate [RHEA:36163]

Sub-pathway: quinolinate from L-kynurenine
Step 1 of 3: kynurenine 3-monooxygenase (EC 1.14.13.9). Genes: kmo (HNR22_002643, A0A7Y9X0G0)
  L-kynurenine + NADPH + O2 + H(+) = 3-hydroxy-L-kynurenine + NADP(+) + H2O [RHEA:20545]
Step 2 of 3: kynureninase (EC 3.7.1.3). Genes: kynU (HNR22_002644, A0A7Y9X0E5)
  L-kynurenine + H2O = anthranilate + L-alanine + H(+) [RHEA:16813]
  3-hydroxy-L-kynurenine + H2O = 3-hydroxyanthranilate + L-alanine + H(+) [RHEA:25143]
Step 3 of 3: 3-hydroxyanthranilate 3,4-dioxygenase (EC 1.13.11.6). Genes: nbaC (HNR22_002636, A0A7Y9X128)
  3-hydroxyanthranilate + O2 = (2Z,4Z)-2-amino-3-carboxymuconate 6-semialdehyde [RHEA:17953]

Sub-pathway: quinolinate from iminoaspartate
Step 1 of 1: quinolinate synthase (EC 2.5.1.72). Genes: nadA (HNR22_002226, A0A7Y9WZY1)
  iminosuccinate + dihydroxyacetone phosphate = quinolinate + phosphate + 2 H2O + H(+) [RHEA:25888]

Sub-pathway: nicotinate D-ribonucleotide from quinolinate
Step 1 of 1: nicotinate-nucleotide diphosphorylase (carboxylating) (EC 2.4.2.19). Genes: HNR22_003540 (A0A7Z0BDY2)
  nicotinate beta-D-ribonucleotide + CO2 + diphosphate = quinolinate + 5-phospho-alpha-D-ribose 1-diphosphate + 2 H(+) [RHEA:12733]

Sub-pathway: deamido-NAD(+) from nicotinate D-ribonucleotide
Step 1 of 1: nicotinate-nucleotide adenylyltransferase (EC 2.7.7.18). Genes: nadD (HNR22_002572, A0A7Y9X1X6)
  nicotinate beta-D-ribonucleotide + ATP + H(+) = deamido-NAD(+) + diphosphate [RHEA:22860]

Sub-pathway: NAD(+) from deamido-NAD(+) (L-Gln route)
Step 1 of 1: NAD(+) synthase (glutamine-hydrolyzing) (EC 6.3.5.1). Genes: nadE (HNR22_002279, A0A7Z0BEP4)
  deamido-NAD(+) + L-glutamine + ATP + H2O = L-glutamate + AMP + diphosphate + NAD(+) + H(+) [RHEA:24384]
